Pathway: Alanine, aspartate and glutamate metabolism - Ursus arctos (brown bear)
KEGG pathway uah00250
Organism: Ursus arctos (brown bear) (Eukaryotes > Animals > Mammals > Carnivora)
The steps and any description are KEGG's general ones. This genome's genes are matched to them by orthology.
Class: Metabolism > Amino acid metabolism

GABA (gamma-Aminobutyrate) shunt (module M00027, complete in this genome)
1) L-Glutamate => 4-Aminobutanoate. L-Glutamate <=> 4-Aminobutanoate + CO2 (R00261, EC 4.1.1.15). Catalysed by glutamate decarboxylase: GAD2 (113241322), GAD1 (113250787), 113253470.
2) 4-Aminobutanoate <=> Succinate semialdehyde. 4-Aminobutanoate + 2-Oxoglutarate <=> Succinate semialdehyde + L-Glutamate (R01648, EC 2.6.1.19). Catalysed by 4-aminobutyrate aminotransferase / (S)-3-amino-2-methylpropionate transaminase: ABAT (113270819).
3) Succinate semialdehyde => Succinate. Succinate semialdehyde + NAD+ + H2O <=> Succinate + NADH + H+ (R00713, EC 1.2.1.24). Catalysed by succinate-semialdehyde dehydrogenase: ALDH5A1 (113264335).

Further reactions
  L-Glutamate <=> Ammonia + 2-Oxoglutarate. L-Glutamate + NAD+ + H2O <=> 2-Oxoglutarate + Ammonia + NADH + H+ (R00243, EC 1.4.1.3). Catalysed by glutamate dehydrogenase (NAD(P)+): GLUD1 (113259253).
  L-Glutamate <=> Ammonia + 2-Oxoglutarate. L-Glutamate + NADP+ + H2O <=> 2-Oxoglutarate + Ammonia + NADPH + H+ (R00248, EC 1.4.1.3). Catalysed by glutamate dehydrogenase (NAD(P)+): GLUD1.
  L-Glutamate => L-Glutamine. ATP + L-Glutamate + Ammonia <=> ADP + Orthophosphate + L-Glutamine (R00253, EC 6.3.1.2). Catalysed by glutamine synthetase: GLUL (113262718).
  L-Glutamine => Ammonia + L-Glutamate. L-Glutamine + H2O <=> L-Glutamate + Ammonia (R00256, EC 3.5.1.2, 6.3.5.5). Catalysed by glutaminase: GLS (113250653), GLS2 (113256415); carbamoyl-phosphate synthase / aspartate carbamoyltransferase / dihydroorotase: CAD (113271052).
  Ammonia => Carbamoyl phosphate. 2 ATP + Ammonia + CO2 + H2O <=> 2 ADP + Orthophosphate + Carbamoyl phosphate (R00149, EC 6.3.4.16). Catalysed by carbamoyl-phosphate synthase (ammonia): CPS1 (113250504).
  L-Glutamine => Carbamoyl phosphate. 2 ATP + L-Glutamine + HCO3- + H2O <=> 2 ADP + Orthophosphate + L-Glutamate + Carbamoyl phosphate (R00575, EC 6.3.5.5). Catalysed by carbamoyl-phosphate synthase / aspartate carbamoyltransferase / dihydroorotase: CAD.
  2-Oxoglutaramate => 2-Oxoglutarate. 2-Oxoglutaramate + H2O <=> 2-Oxoglutarate + Ammonia (R00269, EC 3.5.1.3). Catalysed by omega-amidase: NIT2 (113250540).
  L-Glutamine => D-Glucosamine 6-phosphate. L-Glutamine + D-Fructose 6-phosphate <=> L-Glutamate + D-Glucosamine 6-phosphate (R00768, EC 2.6.1.16). Catalysed by glutamine---fructose-6-phosphate transaminase (isomerizing): GFPT1 (113244622), GFPT2 (113261547).
  L-Glutamine => 5-Phosphoribosylamine. 5-Phosphoribosylamine + Diphosphate + L-Glutamate <=> L-Glutamine + 5-Phospho-alpha-D-ribose 1-diphosphate + H2O (R01072, EC 2.4.2.14). Catalysed by amidophosphoribosyltransferase: PPAT (113262520).
  (S)-1-Pyrroline-5-carboxylate <=> L-Glutamate. (S)-1-Pyrroline-5-carboxylate + NAD+ + 2 H2O <=> L-Glutamate + NADH + H+ (R00707, EC 1.2.1.88). Catalysed by 1-pyrroline-5-carboxylate dehydrogenase: ALDH4A1 (113270436).
  (S)-1-Pyrroline-5-carboxylate <=> L-Glutamate. (S)-1-Pyrroline-5-carboxylate + NADP+ + 2 H2O <=> L-Glutamate + NADPH + H+ (R00708, EC 1.2.1.88). Catalysed by 1-pyrroline-5-carboxylate dehydrogenase: ALDH4A1.
  Citrate => beta-Citryl-L-glutamate. ATP + Citrate + L-Glutamate <=> ADP + Orthophosphate + beta-Citryl-L-glutamate (R10677, EC 6.3.1.17). Catalysed by beta-citrylglutamate/N-acetylaspartylglutamate synthase: RIMKLB (113257923).
  L-Alanine <=> Pyruvate. L-Alanine + 2-Oxoglutarate <=> Pyruvate + L-Glutamate (R00258, EC 2.6.1.2). Catalysed by alanine transaminase: GPT (113247624), GPT2 (113252205).
  L-Alanine => Pyruvate. L-Alanine + Glyoxylate <=> Pyruvate + Glycine (R00369, EC 2.6.1.44). Catalysed by alanine-glyoxylate transaminase / (R)-3-amino-2-methylpropionate-pyruvate transaminase: AGXT2 (113260880); alanine-glyoxylate transaminase / serine-glyoxylate transaminase / serine-pyruvate transaminase: AGXT (113249581).
  2-Oxosuccinamate => Oxaloacetate. 2-Oxosuccinamate + H2O <=> Oxaloacetate + Ammonia (R00348, EC 3.5.1.3). Catalysed by omega-amidase: NIT2.
  L-Aspartate <=> Oxaloacetate. L-Aspartate + 2-Oxoglutarate <=> Oxaloacetate + L-Glutamate (R00355, EC 2.6.1.1). Catalysed by aspartate aminotransferase, cytoplasmic: GOT1 (113251814), GOT1L1 (113261997); aspartate aminotransferase, mitochondrial: GOT2 (113252314).
  L-Aspartate => Oxaloacetate. L-Aspartate + H2O + Oxygen <=> Oxaloacetate + Ammonia + Hydrogen peroxide (R00357, EC 1.4.3.2). Catalysed by L-amino-acid oxidase: IL4I1 (113243274), 113254224.
  D-Aspartate => Oxaloacetate. D-Aspartate + H2O + Oxygen <=> Oxaloacetate + Ammonia + Hydrogen peroxide (R00359, EC 1.4.3.1). Catalysed by D-aspartate oxidase: DDO (113264740).
  L-Asparagine => L-Aspartate. L-Asparagine + H2O <=> L-Aspartate + Ammonia (R00485, EC 3.5.1.1). Catalysed by L-asparaginase / beta-aspartyl-peptidase: ASRGL1 (113246907).
  L-Aspartate => N-Acetyl-L-aspartate. Acetyl-CoA + L-Aspartate <=> CoA + N-Acetyl-L-aspartate (R00487, EC 2.3.1.17). Catalysed by aspartate N-acetyltransferase: ASPNAT (113245722).
  N-Acetyl-L-aspartate => L-Aspartate. N-Acetyl-L-aspartate + H2O <=> Acetate + L-Aspartate (R00488, EC 3.5.1.15). Catalysed by aspartoacylase: ASPA (113269151).
  L-Aspartate <=> L-Asparagine. ATP + L-Aspartate + L-Glutamine + H2O <=> AMP + Diphosphate + L-Asparagine + L-Glutamate (R00578, EC 6.3.5.4). Catalysed by asparagine synthase (glutamine-hydrolysing): ASNS (113260459).
  L-Aspartate => N6-(1,2-Dicarboxyethyl)-AMP. GTP + IMP + L-Aspartate <=> GDP + Orthophosphate + N6-(1,2-Dicarboxyethyl)-AMP (R01135, EC 6.3.4.4). Catalysed by adenylosuccinate synthase: ADSS2 (113262960), ADSS1 (113267196).
  N6-(1,2-Dicarboxyethyl)-AMP => Fumarate. N6-(1,2-Dicarboxyethyl)-AMP <=> Fumarate + AMP (R01083, EC 4.3.2.2). Catalysed by adenylosuccinate lyase: ADSL (113241749).
  L-Aspartate => N-Carbamoyl-L-aspartate. Carbamoyl phosphate + L-Aspartate <=> Orthophosphate + N-Carbamoyl-L-aspartate (R01397, EC 2.1.3.2). Catalysed by carbamoyl-phosphate synthase / aspartate carbamoyltransferase / dihydroorotase: CAD.
  L-Aspartate => N-(L-Arginino)succinate. ATP + L-Citrulline + L-Aspartate <=> AMP + Diphosphate + N-(L-Arginino)succinate (R01954, EC 6.3.4.5). Catalysed by argininosuccinate synthase: ASS1 (113266522).
  N-(L-Arginino)succinate => Fumarate. N-(L-Arginino)succinate <=> Fumarate + L-Arginine (R01086, EC 4.3.2.1). Catalysed by argininosuccinate lyase: ASL (113267748).
  N-Acetyl-L-aspartate => N-Acetylaspartylglutamate. ATP + N-Acetyl-L-aspartate + L-Glutamate <=> ADP + Orthophosphate + N-Acetylaspartylglutamate (R10678, EC 6.3.2.41, 6.3.2.42). Catalysed by beta-citrylglutamate/N-acetylaspartylglutamate synthase: RIMKLB; N-acetylaspartylglutamate/N-acetylaspartylglutamylglutamate synthase: RIMKLA (113254814).
  N-Acetylaspartylglutamate => N-Acetyl-L-aspartate. N-Acetylaspartylglutamate + H2O <=> N-Acetyl-L-aspartate + L-Glutamate (R10687, EC 3.4.17.21). Catalysed by glutamate carboxypeptidase II (folate hydrolase 1): 113269424, 125281621.
  N-Acetylaspartylglutamate => N-Acetylaspartylglutamylglutamate. ATP + N-Acetylaspartylglutamate + L-Glutamate <=> ADP + Orthophosphate + N-Acetylaspartylglutamylglutamate (R10693, EC 6.3.2.42). Catalysed by N-acetylaspartylglutamate/N-acetylaspartylglutamylglutamate synthase: RIMKLA.
  N-Acetylaspartylglutamylglutamate => N-Acetylaspartylglutamate. N-Acetylaspartylglutamylglutamate + H2O <=> N-Acetylaspartylglutamate + L-Glutamate (R10688, EC 3.4.17.21). Catalysed by glutamate carboxypeptidase II (folate hydrolase 1): 113269424, 125281621.

Modules complete in this genome
  GABA (gamma-Aminobutyrate) shunt (M00027)
